Protein modification > glycosylation > N-linked glycosylation > dolichol-phosphate biosynthesis
Marchantia polymorpha, MapMan bin assignment (PLAZA 5.0)

Identifier: 18.1.1.1
Parent bin: Protein modification > glycosylation > N-linked glycosylation
Child terms with annotated genes: Protein modification > glycosylation > N-linked glycosylation > dolichol-phosphate biosynthesis > polyprenol reductase (PPRD) (1); Protein modification > glycosylation > N-linked glycosylation > dolichol-phosphate biosynthesis > dehydro-dolichyl diphosphate synthase (DPS) (3); Protein modification > glycosylation > N-linked glycosylation > dolichol-phosphate biosynthesis > cis-prenyltransferase (LEW1) (1); Protein modification > glycosylation > N-linked glycosylation > dolichol-phosphate biosynthesis > dolichol kinase (DOK) (1)

Protein modification > glycosylation > N-linked glycosylation > dolichol-phosphate biosynthesis > polyprenol reductase (PPRD) (1):
- Mapoly0130s0019

Protein modification > glycosylation > N-linked glycosylation > dolichol-phosphate biosynthesis > dehydro-dolichyl diphosphate synthase (DPS) (3):
- Mapoly0012s0016
- Mapoly0142s0042
- Mapoly0142s0037

Protein modification > glycosylation > N-linked glycosylation > dolichol-phosphate biosynthesis > cis-prenyltransferase (LEW1) (1):
Mapoly0014s0198

Protein modification > glycosylation > N-linked glycosylation > dolichol-phosphate biosynthesis > dolichol kinase (DOK) (1):
Mapoly0124s0030
